Glutamate metabolism in Aquitalea pelogenes CCM 7557
Subsystem of EMBL GEMs Aquitalea pelogenes CCM 7557, a genome-scale metabolic model of Aquitalea pelogenes CCM 7557. It holds 6 reactions and 11 genes.
The model file names no subsystems; reactions are grouped by the subsystem or pathway that their identifiers have in BiGG, VMH, KEGG or MetaCyc, so a group may be only a fragment of its pathway.

reaction | equation | compartment | EC | gene rule | PMID
GLUNpp: Glutaminase | L-Glutamine + H2O => L-Glutamate + Ammonium | periplasm | 6.3.5.5 | WP_062790643.1 or WP_082696095.1 | -
GLNS: Glutamine synthetase | ATP + L-Glutamate + Ammonium => ADP + L-Glutamine + H+ + Phosphate | cytosol | 6.3.1.2 | WP_045844810.1 or WP_045847615.1 or WP_045848620.1 or WP_062788700.1 | -
GLUN: Glutaminase | L-Glutamine + H2O => L-Glutamate + Ammonium | cytosol | 6.3.5.5 | WP_062786658.1 or WP_062789856.1 or WP_082696095.1 | -
GLUDC: Glutamate Decarboxylase | L-Glutamate + H+ => 4-Aminobutanoate + CO2 | cytosol | 4.1.1.15 | WP_062788463.1 | -
GLUDxi: Glutamate dehydrogenase  NAD | L-Glutamate + H2O + NAD+ => 2-Oxoglutarate + H+ + NADH + Ammonium | cytosol | 1.4.1.4 | WP_045848084.1 or WP_062786836.1 | -
GLUDy: Glutamate dehydrogenase (NADP) | L-Glutamate + H2O + NADP+ <=> 2-Oxoglutarate + H+ + NADPH + Ammonium | cytosol | 1.4.1.4 | WP_062786836.1 | -

Genes: WP_045844810.1, WP_045847615.1, WP_045848620.1, WP_062788700.1, WP_062788463.1, WP_045848084.1, WP_062786836.1, WP_062786658.1, WP_062789856.1, WP_082696095.1, WP_062790643.1